Organism: Drosophila melanogaster

Ligands in cell-cell communication lists:
BomS2 (Bomanin Short 2): listed by FlyPhoneDB2; other; low rank; prediction
BthD (Selenoprotein BthD): listed by FlyPhoneDB2; other; low rank; prediction
CG1299: listed by FlyPhoneDB2; other; low rank; prediction

Receptor: oxt